Protoporphyrin-IX biosynthesis in Desulfonispora thiosulfatigenes DSM 11270

Class: Porphyrin-containing compound metabolism. Proteins placed by automatic annotation (unreviewed entries).

Sub-pathway: 5-aminolevulinate from L-glutamyl-tRNA(Glu)
Step 1 of 2: glutamyl-tRNA reductase (EC 1.2.1.70). Genes: hemA (SAMN00017405_0160, A0A1W1VM94)
  (S)-4-amino-5-oxopentanoate + tRNA(Glu) + NADP(+) = L-glutamyl-tRNA(Glu) + NADPH + H(+) [RHEA:12344]
Step 2 of 2: glutamate-1-semialdehyde 2,1-aminomutase (EC 5.4.3.8). Genes: hemL (SAMN00017405_0165, A0A1W1VLE6)
  (S)-4-amino-5-oxopentanoate = 5-aminolevulinate [RHEA:14265]

Sub-pathway: coproporphyrinogen-III from 5-aminolevulinate
Step 1 of 4: porphobilinogen synthase (EC 4.2.1.24). Genes: SAMN00017405_0163 (A0A1W1VLI2)
  2 5-aminolevulinate = porphobilinogen + 2 H2O + H(+) [RHEA:24064]
